Pyridoxal 5'-phosphate biosynthesis in Malassezia vespertilionis

Class: Cofactor biosynthesis. Proteins placed by automatic annotation (unreviewed entries).

Member: pyridoxal 5'-phosphate synthase (glutamine hydrolyzing) (EC 4.3.3.6). Genes: SNZ1 (MVES_000619, A0A2N1JH84)
  aldehydo-D-ribose 5-phosphate + D-glyceraldehyde 3-phosphate + L-glutamine = pyridoxal 5'-phosphate + L-glutamate + phosphate + 3 H2O + H(+) [RHEA:31507]
